Organism: Dyella japonica A8. Proteins placed by automatic annotation (unreviewed entries).

Sub-pathway: S-adenosyl-L-methionine from L-methionine
Step 1 of 1: methionine adenosyltransferase (EC 2.5.1.6). Genes: metK (HY57_06205, A0A075JZ99)
  L-methionine + ATP + H2O = S-adenosyl-L-methionine + phosphate + diphosphate [RHEA:21080]

Pathway: S-adenosyl-L-methionine biosynthesis (amino-acid biosynthesis) in Dyella japonica A8.
